EMBL GEMs Facklamia sourekii ATCC 700629: Glycolysis / Gluconeogenesis
Organism: Facklamia sourekii ATCC 700629
20 reactions and 30 genes.
The model file names no subsystems; reactions are grouped by the subsystem or pathway that their identifiers have in BiGG, VMH, KEGG or MetaCyc, so a group may be only a fragment of its pathway.

- D-Glycerate 2-phosphate <-> H2O + Phosphoenolpyruvate in the cytosol. Enolase (EC 4.2.1.11), encoded by WP_028119648.1.
- ADP + H+ + Phosphoenolpyruvate -> ATP + Pyruvate in the cytosol. Pyruvate kinase (EC 2.7.1.40), encoded by WP_028119086.1 or WP_035420445.1.
- L-Lactate + NAD+ <-> H+ + NADH + Pyruvate in the cytosol. L-lactate dehydrogenase (EC 1.1.1.27), encoded by WP_028118789.1 or WP_035419966.1.
- CoA + NAD+ + Pyruvate -> Acetyl-CoA + CO2 + NADH in the cytosol. Pyruvate dehydrogenase (EC 2.3.1.12), encoded by (WP_028118600.1 and WP_028118601.1 and WP_028118602.1) or (WP_028118599.1 and WP_028118600.1 and WP_028118601.1 and WP_028118602.1).
- NAD+ + Dihydrolipolprotein -> H+ + NADH + Lipoylprotein in the cytosol. Glycine-cleavage complex (EC 1.8.1.4), encoded by WP_028118602.1.
- D-Glycerate 2-phosphate <-> 3-Phospho-D-glycerate in the cytosol. Phosphoglycerate mutase (EC 5.4.2.12), encoded by WP_028118249.1 or WP_028118356.1 or WP_028119649.1.
- 3-Phospho-D-glycerate + ATP <-> 3-Phospho-D-glyceroyl phosphate + ADP in the cytosol. Phosphoglycerate kinase (EC 2.7.2.3), encoded by WP_028119651.1.
- Glyceraldehyde 3-phosphate + NAD+ + Phosphate <-> 3-Phospho-D-glyceroyl phosphate + H+ + NADH in the cytosol. Glyceraldehyde-3-phosphate dehydrogenase (EC 1.2.1.59), encoded by WP_028119652.1.
- D-Fructose 1,6-bisphosphate <-> Dihydroxyacetone phosphate + Glyceraldehyde 3-phosphate in the cytosol. Fructose-bisphosphate aldolase (EC 4.1.2.13), encoded by WP_028119793.1.
- Dihydroxyacetone phosphate <-> Glyceraldehyde 3-phosphate in the cytosol. Triose-phosphate isomerase (EC 5.3.1.1), encoded by WP_028118510.1 or WP_028119650.1.
- D-Fructose 1,6-bisphosphate + H2O -> D-Fructose 6-phosphate + Phosphate in the cytosol. Fructose-bisphosphatase (EC 3.1.3.11), encoded by WP_028118855.1.
- ATP + D-Fructose 6-phosphate -> ADP + D-Fructose 1,6-bisphosphate + H+ in the cytosol. Phosphofructokinase (EC 2.7.1.11), encoded by WP_028119085.1 or WP_051444743.1.
- D-Glucose 6-phosphate <-> D-Fructose 6-phosphate in the cytosol. Glucose-6-phosphate isomerase (EC 5.3.1.9), encoded by WP_028118649.1.
- D-Glucose 6-phosphate + H2O -> D-Glucose + Phosphate in the cytosol. Glucose-6-phosphate phosphatase (EC 3.1.3.9), encoded by WP_028118559.1.
- ATP + D-Glucose -> ADP + D-Glucose 6-phosphate + H+ in the cytosol. Hexokinase (D-glucose:ATP) (EC 2.7.1.2), encoded by WP_028118181.1.
- Glycogen -> Branching glycogen in the cytosol. 1,4-alpha-glucan branching enzyme (glycogen -> bglycogen) (EC 2.4.1.18), encoded by WP_084543846.1.
- Branching glycogen + Phosphate -> D-Glucose 1-phosphate in the cytosol. Glycogen phosphorylase (EC 2.4.1.1), encoded by WP_028118207.1.
- ATP + D-Glucose 1-phosphate + H+ -> ADPglucose + Diphosphate in the cytosol. Glucose-1-phosphate adenylyltransferase (EC 2.7.7.27), encoded by WP_028118120.1 or WP_028118212.1 or WP_028118213.1.
- ADPglucose -> ADP + Glycogen + H+ in the cytosol. Glycogen synthase (ADPGlc) (EC 2.4.1.21), encoded by WP_028118214.1.
- Glycogen + Phosphate -> D-Glucose 1-phosphate in the cytosol. Glycogen phosphorylase, encoded by WP_028118207.1 or WP_028119640.1 or WP_084543846.1.